Organism: Chara braunii
Source: MapMan bin assignment (PLAZA 5.0)

Genes assigned to this bin (2):
- CBR_g6345
- CBR_g6347

MapMan bin: Coenzyme metabolism > thiamine pyrophosphate biosynthesis > hydroxymethylpyrimidine diphosphate biosynthesis > bifunctional hydroxymethylpyrimidine kinase and thiamine-phosphate diphosphorylase (Th1)
Identifier: 7.2.1.2
Parent bin: Coenzyme metabolism > thiamine pyrophosphate biosynthesis > hydroxymethylpyrimidine diphosphate biosynthesis
